S-adenosyl-L-methionine cycle

Organism: Oryza glumaepatula
Source: Plant Reactome R-OGU-1119501; GO: L-methionine cycle (GO:0033353)

Inferred computationally, by protein orthology, from the curated rice pathway; names of forms and residue numbers follow that pathway's proteins.

Part of: Amino acid metabolism

Steps in order:

Step 1. Adenosylhomocysteinase
Equation: AdoHcy + H2O -> LHCYS + Ade-Rib
Compartment: cytosol
Catalyst: OGLUM11G12390, adenosylhomocysteinase activity (EC 3.13.2.1)
Where:
  AdoHcy = S-adenosyl-L-homocysteine zwitterion
  LHCYS = L-homocysteine
  Ade-Rib = adenosine
Next: step 2

Step 2. 5-methyltetrahydropteroyltriglutamate--homocysteine S-methyltransferase
Equation: LHCYS + 5-methyltetrahydropteroyltri-L-glutamate -> L-Met + tetrahydropteroyltri-L-glutamate
Compartment: cytosol
Catalyst: OGLUM12G21000, 5-methyltetrahydropteroyltriglutamate-homocysteine S-methyltransferase activity (EC 2.1.1.14)
Where:
  5-methyltetrahydropteroyltri-L-glutamate = 5-methyltetrahydropteroyltri-L-glutamic acid
  L-Met = L-methionine zwitterion
  tetrahydropteroyltri-L-glutamate = tetrahydropteroyltri-L-glutamic acid
Follows, from another pathway: cystathionine beta-lyase (in Methionine biosynthesis II)
Next: step 3

Step 3. Methionine adenosyltransferase
Equation: L-Met + ATP + H2O -> AdoMet + Pi + PPi
Compartment: cytosol
Catalyst: S-adenosylmethionine synthetases, methionine adenosyltransferase activity (EC 2.5.1.6)
Where:
  AdoMet = S-adenosyl-L-methionine zwitterion
  S-adenosylmethionine synthetases = any of OGLUM05G02480, Homologues of S-adenosylmethionine synthetase 2 (LOC_OS07G29440.1), OGLUM01G13740, OGLUM01G15200
  Homologues of S-adenosylmethionine synthetase 2 (LOC_OS07G29440.1) = any of OGLUM01G07830, OGLUM05G13870
Leads on, in another pathway, to: 1-aminocyclopropane-1-carboxylate synthase (in Methionine salvage pathway)

Participating genes (7): OGLUM01G07830, OGLUM01G13740, OGLUM01G15200, OGLUM05G02480, OGLUM05G13870, OGLUM11G12390, OGLUM12G21000